Autophagy - other - Tenebrio molitor (yellow mealworm)
KEGG pathway tmol04136
Organism: Tenebrio molitor (yellow mealworm) (Eukaryotes > Animals > Insects > Coleoptera)
Derived from the reference map by orthology, which does not show that the pathway is active here.
Only part of this genome's gene assignments is listed here.
Class: Cellular Processes > Transport and catabolism

[Interactions and regulation (reference wiring, genes placed by orthology)]
raptor binds Tor.
Tor binds Lst8.
The complex of raptor + Tor + Lst8 inhibits the complex of Atg1 + Atg13 by phosphorylation.
The complex of raptor + Tor + Lst8 activates Tap42.
Tap42 activates mts.
mts inhibits the complex of Atg1 + Atg13 by dephosphorylation.
Atg1 activates Atg13.
Pi3K59F activates 1-Phosphatidyl-D-myo-inositol by phosphorylation.
Atg10 activates Atg12.
Atg5 binds Atg12.
Atg16 binds the complex of Atg12 + Atg5.
The complex of Atg16 + Atg12 + Atg5 indirectly activates 138129613 [GABARAP].
The complex of Atg16 + Atg12 + Atg5 activates Atg3.
Atg3 activates 138129613 [GABARAP].
Atg4a/Atg4b activates 138129613 [GABARAP].
Atg4a/Atg4b inhibits the complex of 138129613 [GABARAP] + Phosphatidylethanolamine.
Atg7 activates Atg12 and 138129613 [GABARAP].

[Genes]
Pi3K59F (138134506): phosphatidylinositol 3-kinase [K00914; EC 2.7.1.137]
mts (138138181): serine/threonine-protein phosphatase 2A catalytic subunit [K04382; EC 3.1.3.16]
Tor (138138822): serine/threonine-protein kinase mTOR [K07203; EC 2.7.11.1]
raptor (138138016): regulatory associated protein of mTOR [K07204]
Lst8 (138125228): target of rapamycin complex subunit LST8 [K08266]
Atg1 (138138908): serine/threonine-protein kinase ULK2 [K08269; EC 2.7.11.1]
Atg13 (138141289): autophagy-related protein 13 [K08331]
Vps15 (138125943): phosphoinositide-3-kinase, regulatory subunit 4 [K08333; EC 2.7.11.1]
Atg6 (138124104): beclin [K08334]
Atg12 (138133684): ubiquitin-like protein ATG12 [K08336]
Atg7 (138126263): ubiquitin-like modifier-activating enzyme ATG7 [K08337]
Atg5 (138134716): autophagy-related protein 5 [K08339]
138129613: GABA(A) receptor-associated protein [K08341]
Atg4a (138131495): cysteine protease ATG4 [K08342; EC 3.4.22.-]
Atg4b (138140286): cysteine protease ATG4 [K08342; EC 3.4.22.-]
Atg3 (138131516): ubiquitin-like-conjugating enzyme ATG3 [K08343]
Tap42 (138131076): immunoglobulin-binding protein 1 [K17606]
Atg10 (138127247): ubiquitin-like-conjugating enzyme ATG10 [K17888]
Atg16 (138136428): autophagy-related protein 16-1 [K17890]
Atg2 (138122590): autophagy-related protein 2 [K17906]
Atg9 (138130221): autophagy-related protein 9 [K17907]
Atg18a (138139115): autophagy-related protein 18 [K17908]
